Target: SUMO3
Organism: Homo sapiens
Evidence: text mining, prediction, high-throughput screens or automatic expansion of pathway diagrams; not curated as such by hand
Identifier: P55854
Protein name: Small ubiquitin-related modifier 3

Text-mined or predicted regulation:
EGR1 (Early growth response protein 1) regulates transcription of SUMO3 [PAZAR, DoRothEA confidence D; PMID 20690147]
SP1 (Transcription factor Sp1) induces transcription of SUMO3 [ExTRI; PMID 21291420]
Transcription factors without a cited paper, each regulates transcription of SUMO3: CTCF, ESR1, ETS1, FOS, FOXA1, GATA3, HNF4A, RUNX1, STAT1, TFAP2C, ZNF263 [PAZAR, DoRothEA confidence D]; E2F4 [ARACNe-GTEx, PAZAR, DoRothEA confidence D]; FOXJ2, SETDB1, ZNF197, ZNF766 [ReMap, DoRothEA confidence D]; MITF [HOCOMOCO, PAZAR, DoRothEA confidence C]; TFDP1 [ARACNe-GTEx, ReMap, DoRothEA confidence C]